Enzyme classification > EC_5 isomerases > EC_5.4 intramolecular transferase
Coffea canephora, MapMan bin assignment (PLAZA 5.0)

Identifier: 50.5.4
Parent bin: Enzyme classification > EC_5 isomerases

Genes assigned to this bin (3):
- Cc05_g00860
- Cc11_g07350
- Cc03_g11220
